L-homocysteine biosynthesis in Arthrobacter livingstonensis

Class: Amino-acid biosynthesis. Proteins placed by automatic annotation (unreviewed entries).

Sub-pathway: L-homocysteine from S-adenosyl-L-homocysteine
Step 1 of 1: adenosylhomocysteinase (EC 3.13.2.1). Genes: ahcY (CVV68_06210, A0A2V5L9N7)
  S-adenosyl-L-homocysteine + H2O = L-homocysteine + adenosine [RHEA:21708]
